Terpenoid backbone biosynthesis - Leptospira kirschneri
KEGG pathway lkr00900
Organism: Leptospira kirschneri (Prokaryotes > Bacteria > Spirochaetota > Leptospira)
Projected from a reference pathway through KEGG orthologs, so not all of it need apply to this organism.
Class: Metabolism > Metabolism of terpenoids and polyketides

C5 isoprenoid biosynthesis, non-mevalonate pathway (module M00096, partly present):
(1) D-Glyceraldehyde 3-phosphate + Pyruvate <=> 1-Deoxy-D-xylulose 5-phosphate. Pyruvate + D-Glyceraldehyde 3-phosphate <=> 1-Deoxy-D-xylulose 5-phosphate + CO2 (R05636, EC 2.2.1.7). Catalysed by 1-deoxy-D-xylulose-5-phosphate synthase: dxs (FH602_12810).
(2) 1-Deoxy-D-xylulose 5-phosphate => 2-C-Methyl-D-erythritol 4-phosphate. 2-C-Methyl-D-erythritol 4-phosphate + NADP+ <=> 1-Deoxy-D-xylulose 5-phosphate + NADPH + H+ (R05688, EC 1.1.1.267). Catalysed by 1-deoxy-D-xylulose-5-phosphate reductoisomerase: dxr (FH602_12775).
(3) 2-C-Methyl-D-erythritol 4-phosphate => 4-(Cytidine 5'-diphospho)-2-C-methyl-D-erythritol. 2-C-Methyl-D-erythritol 4-phosphate + CTP <=> 4-(Cytidine 5'-diphospho)-2-C-methyl-D-erythritol + Diphosphate (R05633, EC 2.7.7.60). Catalysed by 2-C-methyl-D-erythritol 4-phosphate cytidylyltransferase: FH602_13150.
(4) 4-(Cytidine 5'-diphospho)-2-C-methyl-D-erythritol => 2-Phospho-4-(cytidine 5'-diphospho)-2-C-methyl-D-erythritol. 4-(Cytidine 5'-diphospho)-2-C-methyl-D-erythritol + ATP <=> 2-Phospho-4-(cytidine 5'-diphospho)-2-C-methyl-D-erythritol + ADP (R05634, EC 2.7.1.148). Catalysed by 4-diphosphocytidyl-2-C-methyl-D-erythritol kinase: FH602_03695.
(5) 2-Phospho-4-(cytidine 5'-diphospho)-2-C-methyl-D-erythritol => 2-C-Methyl-D-erythritol 2,4-cyclodiphosphate. 2-Phospho-4-(cytidine 5'-diphospho)-2-C-methyl-D-erythritol <=> 2-C-Methyl-D-erythritol 2,4-cyclodiphosphate + CMP (R05637, EC 4.6.1.12). Catalysed by 2-C-methyl-D-erythritol 2,4-cyclodiphosphate synthase: ispF (FH602_08005).
(6) 2-C-Methyl-D-erythritol 2,4-cyclodiphosphate => 1-Hydroxy-2-methyl-2-butenyl 4-diphosphate. 2-C-Methyl-D-erythritol 2,4-cyclodiphosphate + 2 Reduced ferredoxin <=> 1-Hydroxy-2-methyl-2-butenyl 4-diphosphate + H2O + 2 Oxidized ferredoxin (R08689, EC 1.17.7.1). Catalysed by (E)-4-hydroxy-3-methylbut-2-enyl-diphosphate synthase: ispG (FH602_10305). Alternatively: 1-Hydroxy-2-methyl-2-butenyl 4-diphosphate + H2O + Oxidized flavodoxin <=> 2-C-Methyl-D-erythritol 2,4-cyclodiphosphate + Reduced flavodoxin (R10859, EC 1.17.7.3). Catalysed by (E)-4-hydroxy-3-methylbut-2-enyl-diphosphate synthase: ispG.
(7) 1-Hydroxy-2-methyl-2-butenyl 4-diphosphate => Isopentenyl diphosphate. 1-Hydroxy-2-methyl-2-butenyl 4-diphosphate + 2 Reduced ferredoxin + 2 H+ <=> Isopentenyl diphosphate + 2 Oxidized ferredoxin + H2O (R05884, EC 1.17.7.4). Catalysed by 4-hydroxy-3-methylbut-2-en-1-yl diphosphate reductase: ispH (FH602_18575).
(8) Isopentenyl diphosphate <=> Dimethylallyl diphosphate. Reaction R01123. No gene is listed for this step.

C10-C20 isoprenoid biosynthesis, bacteria (module M00364, partly present):
(1) Dimethylallyl diphosphate + Isopentenyl diphosphate => Geranyl diphosphate. Dimethylallyl diphosphate + Isopentenyl diphosphate <=> Diphosphate + Geranyl diphosphate (R01658, EC 2.5.1.1). Catalysed by geranylgeranyl diphosphate synthase, type II: FH602_04345.
(2) Geranyl diphosphate + Isopentenyl diphosphate => trans,trans-Farnesyl diphosphate. Geranyl diphosphate + Isopentenyl diphosphate <=> Diphosphate + trans,trans-Farnesyl diphosphate (R02003, EC 2.5.1.10). Catalysed by geranylgeranyl diphosphate synthase, type II: FH602_04345.
(3) trans,trans-Farnesyl diphosphate + Isopentenyl diphosphate => Geranylgeranyl diphosphate. trans,trans-Farnesyl diphosphate + Isopentenyl diphosphate <=> Diphosphate + Geranylgeranyl diphosphate (R02061, EC 2.5.1.29). Catalysed by geranylgeranyl diphosphate synthase, type II: FH602_04345.

Further reactions:
  Acetyl-CoA <=> Acetoacetyl-CoA. 2 Acetyl-CoA <=> CoA + Acetoacetyl-CoA (R00238, EC 2.3.1.9). Catalysed by acetyl-CoA C-acetyltransferase: FH602_06855, FH602_10475.
  trans-Anhydromevalonate 5-phosphate => Isopentenyl phosphate. trans-Anhydromevalonate 5-phosphate <=> Isopentenyl phosphate + CO2 (R12895, EC 4.1.1.126). Catalysed by flavin prenyltransferase: FH602_16470.
  1-Hydroxy-2-methyl-2-butenyl 4-diphosphate => Dimethylallyl diphosphate. Dimethylallyl diphosphate + 2 Oxidized ferredoxin + H2O <=> 1-Hydroxy-2-methyl-2-butenyl 4-diphosphate + 2 Reduced ferredoxin + 2 H+ (R08210, EC 1.17.7.4). Catalysed by 4-hydroxy-3-methylbut-2-en-1-yl diphosphate reductase: ispH.
  trans,trans-Farnesyl diphosphate => di-trans,poly-cis-Undecaprenyl diphosphate. trans,trans-Farnesyl diphosphate + 8 Isopentenyl diphosphate <=> di-trans,poly-cis-Undecaprenyl diphosphate + 8 Diphosphate (R06447, EC 2.5.1.31). Catalysed by undecaprenyl diphosphate synthase: FH602_12765.
  trans,trans-Farnesyl diphosphate => all-trans-Octaprenyl diphosphate. trans,trans-Farnesyl diphosphate + 5 Isopentenyl diphosphate <=> all-trans-Octaprenyl diphosphate + 5 Diphosphate (R09248, EC 2.5.1.90). Catalysed by octaprenyl-diphosphate synthase: FH602_10135.
